# Cagra.2692s0006 targets

Organism: Capsella grandiflora
Source: PlantRegMap
Method: promoter scan with the factor's binding motif, no further support

Genes with the motif in their promoter (356):
Cagra.0001s0025, Cagra.0003s0007, Cagra.0004s0025, Cagra.0050s0108, Cagra.0053s0027, Cagra.0076s0003, Cagra.0084s0002, Cagra.0084s0042, Cagra.0084s0058, Cagra.0094s0004, Cagra.0096s0018, Cagra.0104s0008, Cagra.0104s0017, Cagra.0114s0005, Cagra.0117s0017, Cagra.0133s0095, Cagra.0147s0019, Cagra.0147s0057, Cagra.0182s0001, Cagra.0202s0054, Cagra.0210s0011, Cagra.0216s0024, Cagra.0239s0041, Cagra.0239s0054, Cagra.0248s0093,
Cagra.0255s0026, Cagra.0268s0006, Cagra.0301s0066, Cagra.0301s0113, Cagra.0334s0022, Cagra.0407s0008, Cagra.0427s0003, Cagra.0430s0034, Cagra.0483s0021, Cagra.0483s0027, Cagra.0487s0019, Cagra.0493s0014, Cagra.0495s0027, Cagra.0537s0001, Cagra.0542s0042, Cagra.0542s0051, Cagra.0551s0020, Cagra.0551s0066, Cagra.0566s0018, Cagra.0568s0112, Cagra.0568s0148, Cagra.0568s0242, Cagra.0569s0024, Cagra.0575s0002, Cagra.0596s0011,
Cagra.0596s0012, Cagra.0605s0062, Cagra.0605s0104, Cagra.0622s0003, Cagra.0622s0004, Cagra.0628s0001, Cagra.0635s0044, Cagra.0666s0011, Cagra.0683s0001, Cagra.0684s0003, Cagra.0684s0037, Cagra.0690s0046, Cagra.0690s0047, Cagra.0698s0029, Cagra.0716s0039, Cagra.0716s0049, Cagra.0736s0033, Cagra.0779s0013, Cagra.0796s0020, Cagra.0799s0105, Cagra.0824s0062, Cagra.0824s0074, Cagra.0824s0126, Cagra.0824s0127, Cagra.0834s0040,
Cagra.0860s0007, Cagra.0860s0029, Cagra.0894s0002, Cagra.0897s0017, Cagra.0897s0070, Cagra.0897s0073, Cagra.0917s0032, Cagra.0917s0036, Cagra.0917s0065, Cagra.0917s0069, Cagra.0925s0057, Cagra.0926s0011, Cagra.0926s0096, Cagra.0926s0097, Cagra.0926s0118, Cagra.0932s0007, Cagra.0943s0006, Cagra.0946s0044, Cagra.1008s0002, Cagra.10221s0017, Cagra.10221s0022, Cagra.1022s0001, Cagra.10304s0008, Cagra.10399s0012, Cagra.1043s0003,
Cagra.1078s0020, Cagra.1085s0012, Cagra.1120s0004, Cagra.11216s0004, Cagra.1131s0008, Cagra.11546s0006, Cagra.11694s0001, Cagra.11786s0009, Cagra.1189s0027, Cagra.1209s0007, Cagra.1216s0021, Cagra.1226s0005, Cagra.1226s0035, Cagra.1226s0073, Cagra.1232s0017, Cagra.12385s0003, Cagra.12428s0006, Cagra.1246s0004, Cagra.1268s0026, Cagra.1268s0055, Cagra.12893s0001, Cagra.13073s0001, Cagra.1310s0016, Cagra.13170s0002, Cagra.1317s0020,
Cagra.1317s0056, Cagra.13365s0003, Cagra.1361s0044, Cagra.1365s0057, Cagra.1365s0124, Cagra.13726s0004, Cagra.1372s0026, Cagra.1383s0010, Cagra.1383s0012, Cagra.1383s0063, Cagra.1390s0027, Cagra.13923s0002, Cagra.13960s0004, Cagra.1398s0039, Cagra.1399s0002, Cagra.14044s0003, Cagra.1459s0001, Cagra.1472s0011, Cagra.14740s0001, Cagra.14813s0002, Cagra.15036s0037, Cagra.1508s0005, Cagra.1508s0012, Cagra.1508s0126, Cagra.1508s0149,
Cagra.1511s0003, Cagra.15158s0003, Cagra.1517s0007, Cagra.15225s0006, Cagra.1531s0001, Cagra.15542s0003, Cagra.1562s0045, Cagra.15650s0001, Cagra.15951s0001, Cagra.1626s0005, Cagra.1626s0030, Cagra.1626s0050, Cagra.1642s0079, Cagra.1655s0016, Cagra.1671s0158, Cagra.1671s0184, Cagra.1671s0200, Cagra.1671s0269, Cagra.1671s0294, Cagra.1671s0338, Cagra.1671s0339, Cagra.1671s0360, Cagra.1671s0367, Cagra.1671s0368, Cagra.1681s0005,
Cagra.1681s0053, Cagra.1681s0054, Cagra.1681s0055, Cagra.1695s0031, Cagra.1696s0039, Cagra.1696s0049, Cagra.1718s0020, Cagra.1725s0032, Cagra.1725s0077, Cagra.17504s0001, Cagra.1752s0003, Cagra.1752s0004, Cagra.18132s0001, Cagra.1822s0009, Cagra.1822s0034, Cagra.1822s0037, Cagra.1822s0040, Cagra.1822s0045, Cagra.1822s0046, Cagra.1838s0042, Cagra.1838s0043, Cagra.1857s0001, Cagra.18704s0001, Cagra.1884s0003, Cagra.1889s0010,
Cagra.19043s0001, Cagra.1914s0017, Cagra.1914s0023, Cagra.1917s0005, Cagra.1945s0005, Cagra.1960s0013, Cagra.1961s0079, Cagra.1961s0097, Cagra.1981s0008, Cagra.1981s0011, Cagra.1981s0024, Cagra.1981s0025, Cagra.1981s0040, Cagra.2007s0035, Cagra.20881s0001, Cagra.20943s0007, Cagra.2117s0042, Cagra.2117s0059, Cagra.2175s0018, Cagra.2175s0019, Cagra.2175s0043, Cagra.2204s0005, Cagra.2231s0017, Cagra.2235s0017, Cagra.2238s0003,
Cagra.2238s0012, Cagra.2238s0014, Cagra.2238s0060, Cagra.2240s0027, Cagra.2240s0034, Cagra.2240s0038, Cagra.2240s0039, Cagra.2248s0010, Cagra.2281s0026, Cagra.2306s0033, Cagra.2306s0034, Cagra.2310s0017, Cagra.2337s0010, Cagra.2350s0036, Cagra.2374s0062, Cagra.2418s0015, Cagra.2418s0018, Cagra.2418s0019, Cagra.2455s0007, Cagra.2471s0025, Cagra.24836s0001, Cagra.24870s0001, Cagra.24962s0001, Cagra.2515s0025, Cagra.2515s0026,
Cagra.2515s0039, Cagra.2519s0061, Cagra.2564s0023, Cagra.2566s0012, Cagra.2611s0001, Cagra.2622s0050, Cagra.2623s0002, Cagra.2625s0009, Cagra.2692s0029, Cagra.27556s0001, Cagra.2767s0006, Cagra.2793s0009, Cagra.2858s0002, Cagra.2858s0003, Cagra.2864s0003, Cagra.2925s0041, Cagra.2935s0006, Cagra.2991s0012, Cagra.3055s0001, Cagra.3132s0015, Cagra.3138s0003, Cagra.3166s0001, Cagra.3285s0016, Cagra.3356s0023, Cagra.3364s0005,
Cagra.3366s0003, Cagra.3467s0021, Cagra.3467s0035, Cagra.3474s0009, Cagra.3501s0043, Cagra.3514s0002, Cagra.3517s0014, Cagra.3517s0016, Cagra.3545s0004, Cagra.3706s0044, Cagra.3706s0046, Cagra.3706s0059, Cagra.3782s0022, Cagra.3790s0013, Cagra.3841s0004, Cagra.3930s0006, Cagra.3954s0001, Cagra.3957s0023, Cagra.3981s0002, Cagra.4003s0049, Cagra.4006s0022, Cagra.4031s0046, Cagra.4082s0033, Cagra.4095s0002, Cagra.4111s0008,
Cagra.4137s0031, Cagra.4240s0001, Cagra.4268s0012, Cagra.4290s0012, Cagra.4297s0003, Cagra.4331s0005, Cagra.4395s0015, Cagra.4395s0184, Cagra.4553s0013, Cagra.4622s0010, Cagra.4669s0005, Cagra.4673s0003, Cagra.4739s0002, Cagra.4909s0001, Cagra.4915s0001, Cagra.5118s0039, Cagra.5118s0040, Cagra.5222s0007, Cagra.5222s0008, Cagra.5224s0007, Cagra.5249s0021, Cagra.5323s0011, Cagra.5476s0001, Cagra.5560s0001, Cagra.5575s0008,
Cagra.5641s0029, Cagra.5641s0030, Cagra.5742s0003, Cagra.5862s0012, Cagra.5996s0003, Cagra.6034s0001, Cagra.6034s0002, Cagra.6133s0034, Cagra.6197s0016, Cagra.6288s0002, Cagra.6296s0005, Cagra.6368s0004, Cagra.6372s0001, Cagra.6631s0001, Cagra.6942s0010, Cagra.6943s0015, Cagra.6943s0016, Cagra.7079s0003, Cagra.7079s0004, Cagra.7127s0008, Cagra.7167s0007, Cagra.7793s0004, Cagra.7865s0004, Cagra.7993s0003, Cagra.7999s0002,
Cagra.8085s0007, Cagra.8287s0005, Cagra.8436s0004, Cagra.8477s0014, Cagra.8496s0001, Cagra.9728s0001
